Molybdopterin biosynthesis in Geodermatophilus ruber

Class: Cofactor biosynthesis. Proteins placed by automatic annotation (unreviewed entries).

Member: molybdopterin molybdotransferase (EC 2.10.1.1). Genes: SAMN04488085_10147 (A0A1I3YHL8), SAMN04488085_103311 (A0A1I4C352), SAMN04488085_103312 (A0A1I4C4I9), SAMN04488085_10426 (A0A1I4CUG5)
  adenylyl-molybdopterin + molybdate = Mo-molybdopterin + AMP + H(+) [RHEA:35047]
Member: GTP 3',8-cyclase (EC 4.1.99.22). Genes: moaA (SAMN04488085_101529, A0A1I3ZG50)
  GTP + AH2 + S-adenosyl-L-methionine = (8S)-3',8-cyclo-7,8-dihydroguanosine 5'-triphosphate + 5'-deoxyadenosine + L-methionine + A + H(+) [RHEA:49576]
Member: cyclic pyranopterin monophosphate synthase (EC 4.6.1.17). Genes: moaC (SAMN04488085_10148, A0A1I3YH86)
  (8S)-3',8-cyclo-7,8-dihydroguanosine 5'-triphosphate = cyclic pyranopterin phosphate + diphosphate [RHEA:49580]
Other members. Genes: SAMN04488085_10149 (A0A1I3YHV7)
